Tetrahydrofolate interconversion in Stanieria cyanosphaera PCC 7437

Class: One-carbon metabolism. Proteins placed by automatic annotation (unreviewed entries).

Member: glycine hydroxymethyltransferase (EC 2.1.2.1). Genes: glyA (Sta7437_3597, K9XWX1)
  (6R)-5,10-methylene-5,6,7,8-tetrahydrofolate + glycine + H2O = (6S)-5,6,7,8-tetrahydrofolate + L-serine [RHEA:15481]
Member: methylenetetrahydrofolate reductase (NADH) (EC 1.5.1.54); methylenetetrahydrofolate reductase [NAD(P)H] (EC 1.5.1.20). Genes: Sta7437_2329 (K9XUW7)
  (6S)-5-methyl-5,6,7,8-tetrahydrofolate + NAD(+) = (6R)-5,10-methylene-5,6,7,8-tetrahydrofolate + NADH + H(+) [RHEA:19821]
Member: methylenetetrahydrofolate dehydrogenase (NADP(+)) (EC 1.5.1.5); methenyltetrahydrofolate cyclohydrolase (EC 3.5.4.9). Genes: folD (Sta7437_1682, K9XT56)
  (6R)-5,10-methylene-5,6,7,8-tetrahydrofolate + NADP(+) = (6R)-5,10-methenyltetrahydrofolate + NADPH [RHEA:22812]
  (6R)-5,10-methenyltetrahydrofolate + H2O = (6R)-10-formyltetrahydrofolate + H(+) [RHEA:23700]
